Pathway: Biosynthesis of siderophore group nonribosomal peptides - Pusillimonas sp. T7-7
KEGG pathway put01053
Organism: Pusillimonas sp. T7-7 (Prokaryotes > Bacteria > Betaproteobacteria > Pusillimonas)
The steps and any description are KEGG's general ones. This genome's genes are matched to them by orthology.
Only part of this genome's gene assignments is listed here.
Class: Metabolism > Metabolism of terpenoids and polyketides

Reactions
* Chorismate <=> Isochorismate (R01717, EC 5.4.4.2). Catalysed by isochorismate synthase: PT7_1969.
* Isochorismate => (2S,3S)-2,3-Dihydro-2,3-dihydroxybenzoate. Isochorismate + H2O <=> (2S,3S)-2,3-Dihydro-2,3-dihydroxybenzoate + Pyruvate (R03037, EC 3.3.2.1). Catalysed by bifunctional isochorismate lyase / aryl carrier protein: PT7_0939.
* (2S,3S)-2,3-Dihydro-2,3-dihydroxybenzoate => 2,3-Dihydroxybenzoate. (2S,3S)-2,3-Dihydro-2,3-dihydroxybenzoate + NAD+ <=> 2,3-Dihydroxybenzoate + NADH + H+ (R01505, EC 1.3.1.28). Catalysed by 2,3-dihydro-2,3-dihydroxybenzoate dehydrogenase: PT7_0938.
* 2,3-Dihydroxybenzoate => Enterochelin. 6 ATP + 3 2,3-Dihydroxybenzoate + 3 L-Serine <=> Enterochelin + 6 AMP + 6 Diphosphate (R07644, EC 6.3.2.14). Catalysed by bifunctional isochorismate lyase / aryl carrier protein: PT7_0939; 2,3-dihydroxybenzoate---[aryl-carrier protein] ligase: PT7_0943; L-serine---[L-seryl-carrier protein] ligase: PT7_0941.
